A KEGG organism pathway
Organism: Streptomyces huasconensis (Prokaryotes > Bacteria > Actinomycetota > Streptomyces)
Projected from a reference pathway through KEGG orthologs, so not all of it need apply to this organism.

Reaction sequence 1 (genes listed for only part of it):
Step 1: Geranylgeranyl diphosphate => Prephytoene diphosphate. 2 Geranylgeranyl diphosphate <=> Diphosphate + Prephytoene diphosphate (R02065, EC 2.5.1.32). Catalysed by 15-cis-phytoene synthase: hpnD (J2N69_32835), J2N69_03185.
Step 2: Prephytoene diphosphate => 15-cis-Phytoene. Prephytoene diphosphate <=> Diphosphate + 15-cis-Phytoene (R04218, EC 2.5.1.32). Catalysed by 15-cis-phytoene synthase: hpnD, J2N69_03185.
Step 3: 15-cis-Phytoene => 15,9'-dicis-Phytofluene. Reaction R09653. No gene is listed for this step.
Step 4: 15,9'-dicis-Phytofluene => 9,15,9'-tricis-zeta-Carotene. Reaction R09654. No gene is listed for this step.
Step 5: 9,15,9'-tricis-zeta-Carotene => 9,9'-dicis-zeta-Carotene. Reaction R09655. No gene is listed for this step.
Step 6: 9,9'-dicis-zeta-Carotene => 7,9,9'-tricis-Neurosporene. Reaction R09656. No gene is listed for this step.
Step 7: 7,9,9'-tricis-Neurosporene => 7,9,7',9'-tetracis-Lycopene. Reaction R09658. No gene is listed for this step.
Step 8: 7,9,7',9'-tetracis-Lycopene => Lycopene. Reaction R07512. No gene is listed for this step.
Step 9: From the product of step 2: 15-cis-Phytoene => all-trans-Phytofluene. 15-cis-Phytoene + Acceptor <=> all-trans-Phytofluene + Reduced acceptor (R09692, EC 1.3.99.28, 1.3.99.29, 1.3.99.31). Catalysed by phytoene desaturase: crtI (J2N69_03180).
Step 10: all-trans-Phytofluene => all-trans-zeta-Carotene. all-trans-Phytofluene + Acceptor <=> all-trans-zeta-Carotene + Reduced acceptor (R04787, EC 1.3.99.28, 1.3.99.29, 1.3.99.31). Catalysed by phytoene desaturase: crtI.
Step 11: all-trans-zeta-Carotene => all-trans-Neurosporene. all-trans-zeta-Carotene + Reduced acceptor + Oxygen <=> all-trans-Neurosporene + 2 H2O + Acceptor (R04798, EC 1.3.99.26, 1.3.99.28, 1.3.99.31). Catalysed by phytoene desaturase: crtI.
Step 12: all-trans-Neurosporene => Lycopene. all-trans-Neurosporene + Reduced acceptor + Oxygen <=> Lycopene + Acceptor + 2 H2O (R04800, EC 1.3.99.26, 1.3.99.31). Catalysed by phytoene desaturase: crtI.

Reaction sequence 2 (genes listed for only part of it):
Step 1: Lycopene <=> gamma-Carotene (R05341, EC 5.5.1.19). Catalysed by lycopene beta-cyclase: J2N69_03205.
Step 2: gamma-Carotene <=> beta-Carotene (R03824, EC 5.5.1.19). Catalysed by lycopene beta-cyclase: J2N69_03205.
Step 3: beta-Carotene => beta-Cryptoxanthin. Reaction R07558. No gene is listed for this step.
Step 4: beta-Cryptoxanthin => Zeaxanthin. Reaction R07559. No gene is listed for this step.

Further reactions:
- delta-Carotene <=> alpha-Carotene (R06962, EC 5.5.1.19). Catalysed by lycopene beta-cyclase: J2N69_03205.
- Prephytoene diphosphate => 15-cis-Phytoene. Prephytoene diphosphate <=> all-trans-Phytoene + Diphosphate (R07270, EC 2.5.1.32). Catalysed by 15-cis-phytoene synthase: hpnD, J2N69_03185.
- all-trans-Neurosporene <=> beta-Zeacarotene (R04801, EC 5.5.1.19). Catalysed by lycopene beta-cyclase: J2N69_03205.
- beta-Zeacarotene <=> 7,8-Dihydro-beta-carotene (R07856, EC 5.5.1.19). Catalysed by lycopene beta-cyclase: J2N69_03205.
- gamma-Carotene => Chlorobactene. gamma-Carotene + 2 Acceptor <=> Chlorobactene + 2 Reduced acceptor (R07541, EC 1.3.99.39). Catalysed by carotenoid phi-ring synthase / carotenoid chi-ring synthase: J2N69_03195.
- beta-Carotene => beta-Isorenieratene. beta-Carotene + 2 Acceptor <=> beta-Isorenieratene + 2 Reduced acceptor (R07857, EC 1.3.99.39). Catalysed by carotenoid phi-ring synthase / carotenoid chi-ring synthase: J2N69_03195.
- beta-Isorenieratene => Isorenieratene. beta-Isorenieratene + 2 Acceptor <=> Isorenieratene + 2 Reduced acceptor (R07858, EC 1.3.99.39). Catalysed by carotenoid phi-ring synthase / carotenoid chi-ring synthase: J2N69_03195.

Name of this pathway: Carotenoid biosynthesis - Streptomyces huasconensis
KEGG pathway shk00906
Class: Metabolism > Metabolism of terpenoids and polyketides

Modules complete in this genome:
- Lycopene biosynthesis, geranylgeranyl-PP => lycopene (M00097)
